Organism: Elaeis guineensis
Source: MapMan bin assignment (PLAZA 5.0)

Genes assigned to this bin (1):
- p5.00_sc00051_p0009

MapMan bin: Protein biosynthesis > organelle machinery > plastidial ribosome > plastidial ribosome-associated proteins > ribosome biogenesis GTPase (RgbA)
Identifier: 17.7.2.3.7
Parent bin: Protein biosynthesis > organelle machinery > plastidial ribosome > plastidial ribosome-associated proteins
